Regulon: LOC104221868 targets
Species: Nicotiana sylvestris
Database: PlantRegMap

Genes with the motif in their promoter (650):
LOC104210002, LOC104210075, LOC104210117, LOC104210364, LOC104210387, LOC104210406, LOC104210528, LOC104210582, LOC104210632, LOC104210788, LOC104210839, LOC104211067, LOC104211143, LOC104211225, LOC104211294, LOC104211338, LOC104211575, LOC104211607, LOC104211638, LOC104211805, LOC104211878, LOC104211955, LOC104212021, LOC104212041, LOC104212073,
LOC104212083, LOC104212196, LOC104212197, LOC104212256, LOC104212281, LOC104212322, LOC104212577, LOC104212606, LOC104212728, LOC104212838, LOC104212861, LOC104212862, LOC104212870, LOC104212907, LOC104212940, LOC104212957, LOC104213026, LOC104213201, LOC104213260, LOC104213327, LOC104213363, LOC104213386, LOC104213537, LOC104213605, LOC104213622,
LOC104213682, LOC104213697, LOC104213738, LOC104213850, LOC104213933, LOC104213967, LOC104214021, LOC104214043, LOC104214137, LOC104214175, LOC104214360, LOC104214607, LOC104214632, LOC104214674, LOC104214809, LOC104214856, LOC104214895, LOC104214911, LOC104214931, LOC104214982, LOC104215051, LOC104215062, LOC104215112, LOC104215120, LOC104215265,
LOC104215288, LOC104215362, LOC104215375, LOC104215569, LOC104215658, LOC104215723, LOC104215733, LOC104216043, LOC104216085, LOC104216228, LOC104216271, LOC104216309, LOC104216330, LOC104216331, LOC104216339, LOC104216393, LOC104216402, LOC104216419, LOC104216420, LOC104216507, LOC104216640, LOC104216682, LOC104216722, LOC104216769, LOC104216826,
LOC104216869, LOC104216894, LOC104216994, LOC104216998, LOC104217001, LOC104217013, LOC104217041, LOC104217122, LOC104217134, LOC104217200, LOC104217234, LOC104217382, LOC104217475, LOC104217557, LOC104217681, LOC104217715, LOC104217729, LOC104217834, LOC104217955, LOC104218026, LOC104218045, LOC104218185, LOC104218214, LOC104218316, LOC104218331,
LOC104218364, LOC104218439, LOC104218446, LOC104218454, LOC104218544, LOC104218831, LOC104218870, LOC104218921, LOC104218938, LOC104218956, LOC104219003, LOC104219022, LOC104219044, LOC104219123, LOC104219309, LOC104219347, LOC104219380, LOC104219435, LOC104219500, LOC104219602, LOC104219647, LOC104219733, LOC104219812, LOC104219896, LOC104219899,
LOC104219927, LOC104219937, LOC104219982, LOC104220017, LOC104220043, LOC104220072, LOC104220146, LOC104220177, LOC104220182, LOC104220225, LOC104220291, LOC104220314, LOC104220405, LOC104220411, LOC104220432, LOC104220471, LOC104220485, LOC104220508, LOC104220573, LOC104220623, LOC104220632, LOC104220650, LOC104220655, LOC104220712, LOC104220744,
LOC104220751, LOC104220806, LOC104221124, LOC104221176, LOC104221253, LOC104221283, LOC104221356, LOC104221404, LOC104221442, LOC104221685, LOC104221830, LOC104221853, LOC104221909, LOC104221942, LOC104221974, LOC104222181, LOC104222189, LOC104222267, LOC104222313, LOC104222321, LOC104222397, LOC104222530, LOC104222638, LOC104222643, LOC104222674,
LOC104222687, LOC104222691, LOC104222707, LOC104222710, LOC104222726, LOC104222823, LOC104222881, LOC104222901, LOC104222905, LOC104222948, LOC104222999, LOC104223186, LOC104223225, LOC104223236, LOC104223244, LOC104223440, LOC104223455, LOC104223458, LOC104223540, LOC104223544, LOC104223579, LOC104223807, LOC104224040, LOC104224133, LOC104224298,
LOC104224375, LOC104224439, LOC104224514, LOC104224653, LOC104224672, LOC104224886, LOC104224914, LOC104224975, LOC104225118, LOC104225221, LOC104225309, LOC104225499, LOC104225501, LOC104225516, LOC104225542, LOC104225544, LOC104225546, LOC104225595, LOC104225633, LOC104225637, LOC104225725, LOC104225738, LOC104225800, LOC104225836, LOC104226047,
LOC104226072, LOC104226104, LOC104226123, LOC104226224, LOC104226246, LOC104226299, LOC104226350, LOC104226467, LOC104226520, LOC104226535, LOC104226629, LOC104226639, LOC104226645, LOC104226671, LOC104226676, LOC104226742, LOC104226799, LOC104226850, LOC104226883, LOC104227040, LOC104227043, LOC104227116, LOC104227193, LOC104227223, LOC104227250,
LOC104227252, LOC104227352, LOC104227387, LOC104227401, LOC104227410, LOC104227579, LOC104227655, LOC104227670, LOC104227770, LOC104227840, LOC104227850, LOC104227857, LOC104227998, LOC104228021, LOC104228035, LOC104228036, LOC104228053, LOC104228099, LOC104228178, LOC104228211, LOC104228243, LOC104228263, LOC104228318, LOC104228337, LOC104228354,
LOC104228438, LOC104228517, LOC104228525, LOC104228526, LOC104228544, LOC104228603, LOC104228611, LOC104228617, LOC104228874, LOC104228919, LOC104228933, LOC104229003, LOC104229109, LOC104229156, LOC104229186, LOC104229204, LOC104229230, LOC104229489, LOC104229509, LOC104229529, LOC104229550, LOC104229606, LOC104229708, LOC104229875, LOC104229884,
LOC104229923, LOC104230035, LOC104230083, LOC104230153, LOC104230210, LOC104230430, LOC104230480, LOC104230593, LOC104230608, LOC104230677, LOC104230727, LOC104230742, LOC104230907, LOC104230970, LOC104231004, LOC104231056, LOC104231103, LOC104231151, LOC104231170, LOC104231202, LOC104231239, LOC104231310, LOC104231339, LOC104231534, LOC104231542,
LOC104231562, LOC104231650, LOC104231674, LOC104231682, LOC104231685, LOC104231970, LOC104232009, LOC104232017, LOC104232051, LOC104232074, LOC104232159, LOC104232212, LOC104232240, LOC104232253, LOC104232260, LOC104232278, LOC104232292, LOC104232299, LOC104232345, LOC104232435, LOC104232441, LOC104232569, LOC104232576, LOC104232636, LOC104232704,
LOC104232732, LOC104232785, LOC104232817, LOC104232911, LOC104232927, LOC104233027, LOC104233141, LOC104233173, LOC104233233, LOC104233250, LOC104233251, LOC104233282, LOC104233285, LOC104233286, LOC104233288, LOC104233349, LOC104233408, LOC104233575, LOC104233670, LOC104233704, LOC104233741, LOC104233750, LOC104233825, LOC104233836, LOC104234082,
LOC104234087, LOC104234259, LOC104234273, LOC104234391, LOC104234395, LOC104234441, LOC104234487, LOC104234526, LOC104234558, LOC104234582, LOC104234673, LOC104234686, LOC104234717, LOC104234741, LOC104234769, LOC104234913, LOC104234919, LOC104234951, LOC104234973, LOC104235304, LOC104235442, LOC104235452, LOC104235453, LOC104235519, LOC104235577,
LOC104235674, LOC104235711, LOC104235781, LOC104235784, LOC104235832, LOC104235855, LOC104235862, LOC104235869, LOC104235985, LOC104235995, LOC104236008, LOC104236018, LOC104236131, LOC104236134, LOC104236179, LOC104236180, LOC104236258, LOC104236319, LOC104236397, LOC104236530, LOC104236566, LOC104236580, LOC104236736, LOC104236818, LOC104236968,
LOC104236976, LOC104237033, LOC104237113, LOC104237359, LOC104237365, LOC104237412, LOC104237605, LOC104237629, LOC104237873, LOC104237914, LOC104237945, LOC104237946, LOC104237947, LOC104237957, LOC104237990, LOC104238234, LOC104238295, LOC104238350, LOC104238364, LOC104238469, LOC104238541, LOC104238667, LOC104238743, LOC104238826, LOC104238832,
LOC104238855, LOC104238900, LOC104238901, LOC104239093, LOC104239144, LOC104239153, LOC104239297, LOC104239352, LOC104239357, LOC104239358, LOC104239378, LOC104239633, LOC104239660, LOC104239803, LOC104239807, LOC104239829, LOC104239873, LOC104240040, LOC104240131, LOC104240162, LOC104240201, LOC104240229, LOC104240410, LOC104240466, LOC104240470,
LOC104240547, LOC104240628, LOC104240726, LOC104240744, LOC104240816, LOC104240881, LOC104240919, LOC104240924, LOC104240980, LOC104241078, LOC104241149, LOC104241152, LOC104241182, LOC104241217, LOC104241219, LOC104241230, LOC104241290, LOC104241582, LOC104241584, LOC104241590, LOC104241606, LOC104241688, LOC104241841, LOC104241876, LOC104242203,
LOC104242206, LOC104242230, LOC104242273, LOC104242321, LOC104242426, LOC104242446, LOC104242469, LOC104242484, LOC104242541, LOC104242585, LOC104242731, LOC104242745, LOC104242802, LOC104242811, LOC104242988, LOC104243063, LOC104243102, LOC104243249, LOC104243275, LOC104243302, LOC104243358, LOC104243373, LOC104243374, LOC104243423, LOC104243465,
LOC104243616, LOC104243713, LOC104243787, LOC104243791, LOC104244070, LOC104244080, LOC104244158, LOC104244187, LOC104244203, LOC104244245, LOC104244294, LOC104244326, LOC104244465, LOC104244556, LOC104244728, LOC104244769, LOC104244872, LOC104244886, LOC104244901, LOC104245021, LOC104245022, LOC104245027, LOC104245148, LOC104245176, LOC104245229,
LOC104245471, LOC104245517, LOC104245663, LOC104245691, LOC104245692, LOC104245693, LOC104245902, LOC104245905, LOC104245911, LOC104245993, LOC104246107, LOC104246181, LOC104246260, LOC104246318, LOC104246339, LOC104246530, LOC104246604, LOC104246731, LOC104246925, LOC104247027, LOC104247142, LOC104247145, LOC104247210, LOC104247308, LOC104247362,
LOC104247402, LOC104247518, LOC104247569, LOC104247609, LOC104247621, LOC104247839, LOC104247854, LOC104247888, LOC104247889, LOC104247933, LOC104248122, LOC104248135, LOC104248176, LOC104248180, LOC104248192, LOC104248381, LOC104248431, LOC104248476, LOC104248487, LOC104248552, LOC104248569, LOC104248766, LOC104248910, LOC104249049, LOC104249108,
LOC104249146, LOC104249212, LOC104249260, LOC104249359, LOC104249363, LOC104249374, LOC104249498, LOC104249507, LOC104249588, LOC104249612, LOC104249785, LOC104249787, LOC104249792, LOC104249917, LOC104250112, TRNAA-UGC, TRNAD-GUC, TRNAE-UUC, TRNAG-GCC, TRNAG-UCC, TRNAK-CUU, TRNAL-UAG, TRNAQ-UUG, TRNAS-AGA, TRNAS-GCU
